Cellulose biosynthesis

Organism: Oryza glumaepatula
Source: Plant Reactome R-OGU-1119314; GO: cellulose biosynthetic process (GO:0030244)

Inferred computationally, by protein orthology, from the curated rice pathway; names of forms and residue numbers follow that pathway's proteins.

Parent pathway: Carbohydrate metabolism

Steps:

Reaction 1: Cellulose synthase (UDP-forming)
Reaction: UDP-Glc [cytosol] + (1,4-beta-D-glucan) [plant-type cell wall] → UDP [cytosol] + (1,4-beta-D-glucan) [plant-type cell wall]
Catalyst: cellulose synthase [plasma membrane], cellulose synthase (UDP-forming) activity (EC 2.4.1.12)
Where:
  UDP-Glc = UDP-alpha-D-glucose(2-)
  cellulose synthase = any of OGLUM05G04870, OGLUM08G12540, OGLUM10G19760, OGLUM06G14420, OGLUM01G35090, OGLUM09G11050, OGLUM12G16970, OGLUM06G00650, OGLUM07G06700, OGLUM03G38000, OGLUM10G12480

Participating genes (11): OGLUM01G35090, OGLUM03G38000, OGLUM05G04870, OGLUM06G00650, OGLUM06G14420, OGLUM07G06700, OGLUM08G12540, OGLUM09G11050, OGLUM10G12480, OGLUM10G19760, OGLUM12G16970